Propanoate metabolism in Dorea longicatena ERR1022309
Subsystem of AGORA2 Dorea longicatena ERR1022309, a genome-scale metabolic model of Dorea longicatena ERR1022309, version 2.01. It holds 4 reactions and 7 genes.

reaction | equation | compartment | EC | gene rule | PMID
Acetoacetyl Coenzyme A:Acetate Coa-Transferase | Acetoacetate + ATP + Coenzyme A -> Acetoacetyl-CoA + AMP + Diphosphate | cytosol | 6.2.1.16 | unknown gene and ERR1022309.contigs.RAST.CDS.1799 | -
2-Oxobutanoate formate lyase | 2-Oxobutanoate + Coenzyme A -> Formate + Propanoyl-CoA | cytosol | 2.3.1.54 | ERR1022309.contigs.RAST.CDS.1474 or ERR1022309.contigs.RAST.CDS.436 or ERR1022309.contigs.RAST.CDS.435 or ERR1022309.contigs.RAST.CDS.1948 | -
Phosphate acetyltransferase | hydrogenphosphate + Propanoyl-CoA -> Coenzyme A + Propanoyl phosphate | cytosol | 2.3.1.8 | ERR1022309.contigs.RAST.CDS.1415 | -
Propionate kinase | ADP + Propanoyl phosphate <-> ATP + Propionate | cytosol | 2.7.2.1 | ERR1022309.contigs.RAST.CDS.1414 | -